L-lysine biosynthesis via DAP pathway in Atopomonas hussainii

Class: Amino-acid biosynthesis. Proteins placed by automatic annotation (unreviewed entries).

Sub-pathway: (S)-tetrahydrodipicolinate from L-aspartate
Step 1 of 4: aspartate kinase (EC 2.7.2.4). Genes: SAMN05216214_102143 (A0A1H7GPC3)
  L-aspartate + ATP = 4-phospho-L-aspartate + ADP [RHEA:23776]
Step 2 of 4: aspartate-semialdehyde dehydrogenase (EC 1.2.1.11). Genes: asd (SAMN05216214_11547, A0A1H7RPI1)
  L-aspartate 4-semialdehyde + phosphate + NADP(+) = 4-phospho-L-aspartate + NADPH + H(+) [RHEA:24284]
Step 3 of 4: 4-hydroxy-tetrahydrodipicolinate synthase (EC 4.3.3.7). Genes: dapA (SAMN05216214_12014, A0A1H7SSZ5)
  L-aspartate 4-semialdehyde + pyruvate = (2S,4S)-4-hydroxy-2,3,4,5-tetrahydrodipicolinate + H2O + H(+) [RHEA:34171]
Step 4 of 4: 4-hydroxy-tetrahydrodipicolinate reductase (EC 1.17.1.8). Genes: dapB (SAMN05216214_10745, A0A1H7LJN7)
  (S)-2,3,4,5-tetrahydrodipicolinate + NADP(+) + H2O = (2S,4S)-4-hydroxy-2,3,4,5-tetrahydrodipicolinate + NADPH + H(+) [RHEA:35331]
  (S)-2,3,4,5-tetrahydrodipicolinate + NAD(+) + H2O = (2S,4S)-4-hydroxy-2,3,4,5-tetrahydrodipicolinate + NADH + H(+) [RHEA:35323]

Sub-pathway: LL-2,6-diaminopimelate from (S)-tetrahydrodipicolinate (succinylase route)
Step 1 of 3: 2,3,4,5-tetrahydropyridine-2,6-dicarboxylate N-succinyltransferase (EC 2.3.1.117). Genes: dapD (SAMN05216214_10491, A0A1H7IVG9)
  (S)-2,3,4,5-tetrahydrodipicolinate + succinyl-CoA + H2O = (S)-2-succinylamino-6-oxoheptanedioate + CoA [RHEA:17325]
Step 3 of 3: succinyl-diaminopimelate desuccinylase (EC 3.5.1.18). Genes: dapE (SAMN05216214_12311, A0A1H7T4V1)
  N-succinyl-(2S,6S)-2,6-diaminopimelate + H2O = (2S,6S)-2,6-diaminopimelate + succinate [RHEA:22608]

Sub-pathway: DL-2,6-diaminopimelate from LL-2,6-diaminopimelate
Step 1 of 1: diaminopimelate epimerase (EC 5.1.1.7). Genes: dapF (SAMN05216214_109126, A0A1H7NF27)
  (2S,6S)-2,6-diaminopimelate = meso-2,6-diaminopimelate [RHEA:15393]

Sub-pathway: L-lysine from DL-2,6-diaminopimelate
Step 1 of 1: diaminopimelate decarboxylase (EC 4.1.1.20). Genes: lysA (SAMN05216214_109127, A0A1H7NGM5)
  meso-2,6-diaminopimelate + H(+) = L-lysine + CO2 [RHEA:15101]
